AMP biosynthesis via de novo pathway in Crotalus horridus

Class: Purine metabolism. Proteins placed by automatic annotation (unreviewed entries).

Sub-pathway: AMP from IMP
Step 1 of 2: adenylosuccinate synthase (EC 6.3.4.4). Genes: T1E7E1
  IMP + L-aspartate + GTP = N(6)-(1,2-dicarboxyethyl)-AMP + GDP + phosphate + 2 H(+) [RHEA:15753]
Step 2 of 2: adenylosuccinate lyase (EC 4.3.2.2). Genes: T1E6M8
  (2S)-2-[5-amino-1-(5-phospho-beta-D-ribosyl)imidazole-4-carboxamido]succinate = 5-amino-1-(5-phospho-beta-D-ribosyl)imidazole-4-carboxamide + fumarate [RHEA:23920]
  N(6)-(1,2-dicarboxyethyl)-AMP = fumarate + AMP [RHEA:16853]
